One subsystem of Path2Models BMID000000141409, a genome-scale metabolic model of Moniliophthora perniciosa (strain FA553 / isolate CP02): 1 reaction and 4 genes.
The model assigns no subsystems; reactions are grouped by the KEGG pathway of their KEGG reaction, so a group may be only a fragment of its pathway. Arrows are two-way because the pipeline did not curate directions.

1. salicylate,NADH:oxygen oxidoreductase (1-hydroxylating, decarboxylating), EC 1.14.13.1
   2 H(+) + NADH(2-) + salicylate + dioxygen ⇌ CO(2) + catechol + H2O + NAD(+)  (intracellular)
   Genes: MPER_02152 or MPER_09678 or MPER_11131 or MPER_12697

Subsystem: Naphthalene degradation